Organism: Gluconobacter roseus NBRC 3990. Proteins placed by automatic annotation (unreviewed entries).

Sub-pathway: protoheme from protoporphyrin-IX
Step 1 of 1: protoporphyrin ferrochelatase (EC 4.98.1.1); coproporphyrin ferrochelatase (EC 4.99.1.9). Genes: hemH (GRO01_17980, A0A4Y3M4J1)
  heme b + 2 H(+) = protoporphyrin IX + Fe(2+) [RHEA:22584]
  Fe-coproporphyrin III + 2 H(+) = coproporphyrin III + Fe(2+) [RHEA:49572]

Pathway: protoheme biosynthesis (porphyrin-containing compound metabolism) in Gluconobacter roseus NBRC 3990.
